Disease: combined oxidative phosphorylation deficiency 21
Species: Mus musculus
Database: Rat Genome Database disease ontology annotations
Description: A combined oxidative phosphorylation deficiency characterized either by onset within the first months of life of severe hypotonia, failure to thrive, epilepsy, and early death or by onset after 6 months of life with a milder course and longer survival that has material basis in homozygous or compound heterozygous mutation in the TARS2 gene on chromosome 1q21.2.
Identifier: DOID:0111465
Synonyms: COMBINED OXIDATIVE PHOSPHORYLATION DEFECT TYPE 21; COXPD21
Parent terms: is a autosomal recessive disease; is a combined oxidative phosphorylation deficiency
Evidence codes: ISO sequence orthology

Genes annotated directly (1):
- Tars2 (threonyl-tRNA synthetase 2, mitochondrial (putative)): ISO from OMIM; ISO from ClinVar PMID:17576681
